# Streptomycin biosynthesis - Vibrio navarrensis
KEGG pathway vnv00521
Organism: Vibrio navarrensis (Prokaryotes > Bacteria > other Gammaproteobacteria > Vibrio)
Derived from the reference map by orthology, which does not show that the pathway is active here.
Only part of this genome's gene assignments is listed here.
Class: Metabolism > Biosynthesis of other secondary metabolites

Streptomycin is an aminocyclitol-aminoglycoside antibiotic produced by Streptomyces griseus. Streptomycin consists of aminocyclitol (streptidine), 6-deoxyhexose (streptose), and N-methyl-L-glucosamine moieties, which are formed by independent biosynthetic pathways. All of the moieties are derived from D-glucose. The streptidine moiety is synthesized via myo-inositol, which is then oxidized at C-1 and transaminated to give scyllo-inosamine. After phosphorylation, the compound is transamidinated by arginine. The same procedure is repeated at the C-3 position. The streptose moiety is made from D-glucose via a dTDP-glucose pathway. The exact biosynthetic route for the N-methyl-L-glucosamine moiety is unknown, though the biosynthetic gene cluster have been proposed.

## dTDP-L-Rha biosynthesis, Glc-1P => dTDP-L-Rha (module M00793, partly present)
1. D-Glucose 1-phosphate => dTDP-glucose. dTTP + D-Glucose 1-phosphate <=> Diphosphate + dTDP-glucose (R02328, EC 2.7.7.24). Catalysed by glucose-1-phosphate thymidylyltransferase: rfbA (IF132_14000).
2. dTDP-glucose => dTDP-4-oxo-6-deoxy-D-glucose. dTDP-glucose <=> dTDP-4-oxo-6-deoxy-D-glucose + H2O (R06513, EC 4.2.1.46). Catalysed by dTDP-glucose 4,6-dehydratase: rffG (IF132_14005).
3. dTDP-4-oxo-6-deoxy-D-glucose => dTDP-4-dehydro-beta-L-rhamnose. Reaction R06514.
4. dTDP-4-dehydro-beta-L-rhamnose => dTDP-L-rhamnose. Reaction R02777.

## Further reactions
  D-Glucose 1-phosphate <=> D-Glucose 6-phosphate (R08639, EC 5.4.2.2). Catalysed by phosphoglucomutase: pgm (IF132_11100).
  1D-myo-Inositol 3-phosphate => myo-Inositol. 1D-myo-Inositol 3-phosphate + H2O <=> myo-Inositol + Orthophosphate (R01187, EC 3.1.3.25). Catalysed by myo-inositol-1(or 4)-monophosphatase: suhB (IF132_12270).
